Beta-ketoadipate pathway in Massilia cavernae

Class: Aromatic compound metabolism. Proteins placed by automatic annotation (unreviewed entries).

Sub-pathway: 5-oxo-4,5-dihydro-2-furylacetate from catechol
Step 1 of 3: catechol 1,2-dioxygenase (EC 1.13.11.1). Genes: catA (D3872_15600, A0A418XR72)
  catechol + O2 = cis,cis-muconate + 2 H(+) [RHEA:23852]
Step 3 of 3: muconolactone Delta-isomerase (EC 5.3.3.4). Genes: catC (D3872_15605, A0A418XRD2)
  (S)-muconolactone = (4,5-dihydro-5-oxofuran-2-yl)-acetate [RHEA:12348]
